Siroheme biosynthesis in Croceicoccus ponticola

Class: Porphyrin-containing compound metabolism. Proteins placed by automatic annotation (unreviewed entries).

Other members. Genes: cobA (EKN06_12585, A0A437GVE7), cobA (EKN06_11655, A0A437GVX2), EKN06_05275 (A0A437H1Q2)
